Csa00485s040 targets
Camelina sativa, PlantRegMap

Method: promoter motif matches that lie in conserved elements or pass the FunTFBS conservation filter

Targets with a functional binding site (FunTFBS) (512):
Csa00441s180 Csa00566s200 Csa00609s010 Csa00641s030 Csa00669s050 Csa01g002780 Csa01g002790 Csa01g002810 Csa01g002820 Csa01g006460 Csa01g008320 Csa01g008850 Csa01g010950 Csa01g010960 Csa01g012750 Csa01g012980 Csa01g013980 Csa01g013990 Csa01g016300 Csa01g017460 Csa01g019800 Csa01g021570 Csa01g022200 Csa01g024210 Csa01g024640
Csa01g025600 Csa01g030170 Csa01g030480 Csa01g030490 Csa01g030650 Csa01g030660 Csa01g030950 Csa01g031210 Csa01g038210 Csa01g043980 Csa01g044950 Csa02g004890 Csa02g004900 Csa02g005770 Csa02g007990 Csa02g021770 Csa02g021810 Csa02g024880 Csa02g041710 Csa02g051280 Csa02g057910 Csa02g058190 Csa02g062110 Csa02g064410 Csa02g065760
Csa02g067670 Csa02g072070 Csa02g072080 Csa03g004190 Csa03g005420 Csa03g005430 Csa03g011360 Csa03g013990 Csa03g014480 Csa03g016490 Csa03g017220 Csa03g017790 Csa03g021580 Csa03g022460 Csa03g023270 Csa03g026100 Csa03g027560 Csa03g027570 Csa03g028370 Csa03g028900 Csa03g028910 Csa03g029230 Csa03g030000 Csa03g031100 Csa03g032570
Csa03g032580 Csa03g033860 Csa03g038800 Csa03g046770 Csa03g051350 Csa03g059600 Csa03g062770 Csa04g008120 Csa04g008350 Csa04g011150 Csa04g013660 Csa04g014890 Csa04g018600 Csa04g030920 Csa04g038080 Csa04g038780 Csa04g040010 Csa04g040810 Csa04g044290 Csa04g044660 Csa04g047250 Csa04g049670 Csa04g049680 Csa04g050870 Csa04g050880
Csa04g052080 Csa04g054480 Csa04g054490 Csa04g055160 Csa04g057800 Csa04g059360 Csa04g062420 Csa04g062430 Csa04g062890 Csa04g063440 Csa04g063450 Csa04g066030 Csa05g001760 Csa05g001770 Csa05g002670 Csa05g003440 Csa05g003450 Csa05g003740 Csa05g004000 Csa05g004450 Csa05g005870 Csa05g006990 Csa05g009280 Csa05g011700 Csa05g014440
Csa05g015110 Csa05g015130 Csa05g016240 Csa05g016530 Csa05g016540 Csa05g018090 Csa05g024290 Csa05g034450 Csa05g034500 Csa05g038150 Csa05g044650 Csa05g053560 Csa05g085180 Csa05g085820 Csa05g089580 Csa05g094920 Csa05g095410 Csa06g002230 Csa06g006800 Csa06g020380 Csa06g023930 Csa06g025070 Csa06g026150 Csa06g026500 Csa06g027250
Csa06g027610 Csa06g027620 Csa06g027680 Csa06g027870 Csa06g028350 Csa06g028590 Csa06g030730 Csa06g031100 Csa06g033210 Csa06g033590 Csa06g038550 Csa06g040000 Csa06g040010 Csa06g040070 Csa06g040320 Csa06g041150 Csa06g041160 Csa06g045210 Csa06g048350 Csa06g050530 Csa06g050740 Csa06g051910 Csa06g051920 Csa06g052670 Csa06g052680
Csa07g001550 Csa07g002090 Csa07g005400 Csa07g007070 Csa07g010060 Csa07g011460 Csa07g013610 Csa07g023360 Csa07g028050 Csa07g035800 Csa07g037880 Csa07g038510 Csa07g038620 Csa07g046930 Csa07g047140 Csa07g047150 Csa07g052250 Csa07g052340 Csa07g052540 Csa07g057950 Csa07g057960 Csa07g058270 Csa07g059980 Csa07g065160 Csa08g001060
Csa08g002790 Csa08g008830 Csa08g010740 Csa08g010990 Csa08g013670 Csa08g022520 Csa08g022690 Csa08g022850 Csa08g028120 Csa08g035100 Csa08g037360 Csa08g040220 Csa08g042830 Csa08g042840 Csa08g043070 Csa08g049210 Csa08g049810 Csa08g050560 Csa08g051940 Csa08g052740 Csa08g054780 Csa08g058090 Csa08g058100 Csa08g058130 Csa08g058600
Csa08g059290 Csa08g059790 Csa08g060060 Csa09g005070 Csa09g011660 Csa09g014780 Csa09g051150 Csa09g052910 Csa09g062320 Csa09g062440 Csa09g062560 Csa09g068230 Csa09g071980 Csa09g072340 Csa09g077150 Csa09g079540 Csa09g080300 Csa09g086510 Csa09g086560 Csa09g086770 Csa09g088340 Csa09g092040 Csa09g095110 Csa09g095260 Csa09g095920
Csa10g001730 Csa10g002930 Csa10g003490 Csa10g006390 Csa10g009660 Csa10g011480 Csa10g013610 Csa10g014540 Csa10g016400 Csa10g017390 Csa10g020950 Csa10g026710 Csa10g026720 Csa10g027170 Csa10g027190 Csa10g042720 Csa10g045030 Csa10g048940 Csa10g049700 Csa10g050200 Csa11g001030 Csa11g001190 Csa11g001200 Csa11g006040 Csa11g008760
Csa11g008780 Csa11g009660 Csa11g011510 Csa11g012340 Csa11g017880 Csa11g029950 Csa11g029960 Csa11g070530 Csa11g074710 Csa11g080040 Csa11g083620 Csa11g085740 Csa11g085750 Csa11g087300 Csa11g091170 Csa11g092490 Csa11g092670 Csa11g093570 Csa11g093580 Csa11g093850 Csa11g099920 Csa12g001140 Csa12g001150 Csa12g001750 Csa12g002980
Csa12g003760 Csa12g007750 Csa12g011360 Csa12g016090 Csa12g025490 Csa12g042220 Csa12g042410 Csa12g043040 Csa12g046780 Csa12g046790 Csa12g055530 Csa12g079390 Csa12g079680 Csa13g001160 Csa13g006420 Csa13g006670 Csa13g006680 Csa13g007150 Csa13g007660 Csa13g008410 Csa13g011200 Csa13g011210 Csa13g011270 Csa13g013970 Csa13g014450
Csa13g016590 Csa13g018550 Csa13g020330 Csa13g020340 Csa13g020410 Csa13g022740 Csa13g025790 Csa13g025800 Csa13g030410 Csa13g030740 Csa13g034700 Csa13g036320 Csa13g047850 Csa13g052980 Csa13g053870 Csa13g053940 Csa13g054660 Csa14g005330 Csa14g005340 Csa14g008440 Csa14g009660 Csa14g011460 Csa14g013680 Csa14g014000 Csa14g017950
Csa14g023910 Csa14g024330 Csa14g024770 Csa14g027440 Csa14g030850 Csa14g030860 Csa14g032390 Csa14g032470 Csa14g032720 Csa14g034330 Csa14g037070 Csa14g037080 Csa14g038390 Csa14g049260 Csa15g002300 Csa15g002820 Csa15g002880 Csa15g006220 Csa15g009050 Csa15g010430 Csa15g013970 Csa15g014190 Csa15g014200 Csa15g015020 Csa15g015490
Csa15g018170 Csa15g018420 Csa15g018430 Csa15g021690 Csa15g023160 Csa15g024710 Csa15g025290 Csa15g031480 Csa15g032010 Csa15g032160 Csa15g035960 Csa15g038240 Csa15g038250 Csa15g050290 Csa15g050300 Csa15g055470 Csa15g058600 Csa15g071050 Csa16g001490 Csa16g002110 Csa16g006210 Csa16g008830 Csa16g012060 Csa16g014330 Csa16g015220
Csa16g028540 Csa16g028980 Csa16g030410 Csa16g030440 Csa16g031380 Csa16g032280 Csa16g032290 Csa16g032680 Csa16g037960 Csa16g037970 Csa16g039290 Csa16g043870 Csa16g044200 Csa16g050590 Csa16g050720 Csa16g050730 Csa16g050790 Csa16g051840 Csa16g053230 Csa17g004170 Csa17g005220 Csa17g006860 Csa17g011670 Csa17g013580 Csa17g014170
Csa17g014730 Csa17g016180 Csa17g016330 Csa17g021020 Csa17g024850 Csa17g034610 Csa17g034850 Csa17g045880 Csa17g045960 Csa17g053090 Csa17g092660 Csa17g095870 Csa17g096030 Csa17g098700 Csa18g003380 Csa18g010300 Csa18g010580 Csa18g025090 Csa18g025100 Csa18g025630 Csa18g026850 Csa18g028820 Csa18g030650 Csa18g031570 Csa18g031940
Csa18g034070 Csa18g034490 Csa18g036890 Csa18g040240 Csa19g003300 Csa19g004750 Csa19g005220 Csa19g005240 Csa19g005250 Csa19g007290 Csa19g011020 Csa19g011330 Csa19g014110 Csa19g014120 Csa19g016640 Csa19g020420 Csa19g021660 Csa19g024060 Csa19g024500 Csa19g028230 Csa19g029140 Csa19g031590 Csa19g031820 Csa19g036120 Csa19g036400
Csa19g036530 Csa19g046520 Csa19g048380 Csa19g049240 Csa19g050450 Csa19g050750 Csa19g058660 Csa20g002060 Csa20g002880 Csa20g005350 Csa20g005620 Csa20g006420 Csa20g006920 Csa20g008600 Csa20g009620 Csa20g012530 Csa20g012540 Csa20g012890 Csa20g016750 Csa20g016810 Csa20g017180 Csa20g017480 Csa20g019250 Csa20g021550 Csa20g027290
Csa20g030640 Csa20g031750 Csa20g034730 Csa20g039120 Csa20g042720 Csa20g046110 Csa20g067510 Csa20g070150 Csa20g071190 Csa20g073310 Csa20g077540 CSI1
